Nitratidesulfovibrio liaohensis KPS
===================================

Carbohydrate-active enzymes of this genome, by CAZy family (locus or protein name [GenBank protein]).
Taxonomy ID: 2604158
Lineage: cellular organisms; Bacteria; Pseudomonadati; Thermodesulfobacteriota; Desulfovibrionia; Desulfovibrionales; Desulfovibrionaceae; Nitratidesulfovibrio
Glycoside Hydrolases (GH) in 18 proteins; GlycosylTransferases (GT) in 73 proteins; Polysaccharide Lyases (PL) in 1 proteins; Carbohydrate Esterases (CE) in 2 proteins; Carbohydrate-Binding Modules (CBM) in 2 proteins

GH3 (1): KPS_001029 [WMW66458.1]
GH13 (1): KPS_003568 [WMW65440.1]
GH23 (4): KPS_002183 [WMW64191.1]; KPS_000213 [WMW65709.1]; KPS_001246 [WMW67261.1]; KPS_001292 [WMW66687.1]
GH23+CBM50+CBM50+CBM50 (1): KPS_002533 [WMW64507.1]
GH57 (1): KPS_001134 [WMW66546.1]
GH77 (1): KPS_001947 (MalQ) [WMW63974.1]
GH102 (1): KPS_001697 [WMW67052.1]
GH103 (1): KPS_003114 [WMW65025.1]
GH108 (1): KPS_003301 [WMW65193.1]
GHnc (5): KPS_002330 (fragment) [WMW64320.1]; KPS_000279 [WMW65768.1]; KPS_002413 [WMW64401.1]; KPS_002331 (fragment) [WMW64321.1]; KPS_000914 [WMW66347.1]
GT2 (22): KPS_002836 [WMW64776.1]; KPS_003599 [WMW65466.1]; KPS_000832 [WMW66269.1]; KPS_003128 [WMW65036.1]; KPS_002458 [WMW64441.1]; KPS_000711 [WMW66157.1]; KPS_000829 [WMW66266.1]; KPS_003366 [WMW65252.1]; KPS_002080 [WMW64098.1]; KPS_002765 [WMW64706.1]; KPS_002133 (fragment) [WMW64146.1]; KPS_003601 [WMW65468.1]; KPS_000845 [WMW66282.1]; KPS_003598 [WMW65465.1]; KPS_002158 [WMW64171.1]; KPS_002196 [WMW64201.1]; KPS_003129 [WMW65037.1]; KPS_002169 [WMW64181.1]; KPS_000805 [WMW66242.1]; KPS_002312 [WMW64304.1]; KPS_000945 [WMW66376.1]; KPS_000951 [WMW66382.1]
GT2+GT4 (1): KPS_003145 [WMW65051.1]
GT2+GTnc (2): KPS_002095 (fragment) [WMW64111.1]; KPS_002079 [WMW64097.1]
GT4 (21): KPS_002824 (fragment) [WMW64764.1]; KPS_003463 [WMW65344.1]; KPS_000797 [WMW66234.1]; KPS_002647 [WMW64600.1]; KPS_002591 [WMW64555.1]; KPS_003132 [WMW65040.1]; KPS_000628 [WMW66080.1]; KPS_003464 (fragment) [WMW65345.1]; KPS_003354 [WMW65240.1]; KPS_002097 [WMW64113.1]; KPS_000627 [WMW66079.1]; KPS_003462 [WMW65343.1]; KPS_000834 [WMW66271.1]; KPS_000800 [WMW66237.1]; KPS_002764 [WMW64705.1]; KPS_001778 [WMW67123.1]; KPS_001865 [WMW67203.1]; KPS_001384 [WMW66771.1]; KPS_001572 [WMW66941.1]; KPS_001365 [WMW66753.1]; KPS_000695 [WMW67235.1]
GT5 (1): KPS_001034 (GlgA) [WMW66462.1]
GT8 (1): KPS_002031 [WMW64051.1]
GT9 (6): KPS_000345 (fragment) [WMW65832.1]; KPS_003592 (WaaF) [WMW65460.1]; KPS_000401 [WMW65882.1]; KPS_001036 [WMW66464.1]; KPS_003482 [WMW67354.1]; KPS_001836 [WMW67178.1]
GT19 (1): KPS_000162 (LpxB) [WMW67373.1]
GT28 (1): KPS_001155 (MurG) [WMW66563.1]
GT30 (2): KPS_002642 (fragment) [WMW64596.1]; KPS_002641 (fragment) [WMW64595.1]
GT35 (1): KPS_003604 (GlgP) [WMW65471.1]
GT51 (2): KPS_003050 [WMW64968.1]; KPS_001299 (MtgA) [WMW66693.1]
GT66 (1): KPS_001039 [WMW66467.1]
GT119 (1): KPS_003259 (RodA) [WMW65153.1]
GTnc (7): KPS_000801 [WMW66238.1]; KPS_003353 [WMW65239.1]; KPS_002138 [WMW64151.1]; KPS_002096 (fragment) [WMW64112.1]; KPS_000837 [WMW66274.1]; KPS_002434 [WMW64421.1]; KPS_000571 [WMW67230.1]
PLnc (1): KPS_003142 [WMW65048.1]
CE4 (1): KPS_001873 [WMW67208.1]
CE11 (1): KPS_001725 (LpxC) [WMW67078.1]
CBM48+GH13 (1): KPS_001033 (GlgB) [WMW66461.1]